A KEGG organism pathway
Organism: Nonomuraea coxensis (Prokaryotes > Bacteria > Actinomycetota > Nonomuraea)
The steps and any description are KEGG's general ones. This genome's genes are matched to them by orthology.

## Reaction sequence 1
Step 1: Chorismate => Anthranilate. Chorismate + Ammonia <=> Anthranilate + Pyruvate + H2O (R00985, EC 4.1.3.27). Catalysed by anthranilate synthase: trpE (Nocox_18810). Alternatively: Chorismate + L-Glutamine <=> Anthranilate + Pyruvate + L-Glutamate (R00986, EC 4.1.3.27). Catalysed by anthranilate synthase: trpE.
Step 2: Anthranilate <=> N-(5-Phospho-D-ribosyl)anthranilate. N-(5-Phospho-D-ribosyl)anthranilate + Diphosphate <=> Anthranilate + 5-Phospho-alpha-D-ribose 1-diphosphate (R01073, EC 2.4.2.18). Catalysed by anthranilate phosphoribosyltransferase: trpD1 (Nocox_14615), trpD2 (Nocox_37085).
Step 3: N-(5-Phospho-D-ribosyl)anthranilate <=> 1-(2-Carboxyphenylamino)-1-deoxy-D-ribulose 5-phosphate (R03509, EC 5.3.1.24). Catalysed by phosphoribosylanthranilate isomerase: trpF (Nocox_18880); phosphoribosyl isomerase A: priA2 (Nocox_15580).
Step 4: 1-(2-Carboxyphenylamino)-1-deoxy-D-ribulose 5-phosphate <=> Indoleglycerol phosphate. 1-(2-Carboxyphenylamino)-1-deoxy-D-ribulose 5-phosphate <=> Indoleglycerol phosphate + CO2 + H2O (R03508, EC 4.1.1.48). Catalysed by indole-3-glycerol phosphate synthase: trpC (Nocox_15655).
Step 5: Indoleglycerol phosphate <=> L-Tryptophan. L-Serine + Indoleglycerol phosphate <=> L-Tryptophan + D-Glyceraldehyde 3-phosphate + H2O (R02722, EC 4.2.1.20). Catalysed by tryptophan synthase alpha chain: trpA1 (Nocox_15665), trpA2 (Nocox_22565); tryptophan synthase beta chain: trpB1 (Nocox_15660), trpB2 (Nocox_22560); tryptophan synthase beta chain: trpB3 (Nocox_32080).

## Reaction sequence 2 (genes listed for only part of it)
Step 1: Phosphoenolpyruvate + D-Erythrose 4-phosphate => 2-Dehydro-3-deoxy-D-arabino-heptonate 7-phosphate. Phosphoenolpyruvate + D-Erythrose 4-phosphate + H2O <=> 2-Dehydro-3-deoxy-D-arabino-heptonate 7-phosphate + Orthophosphate (R01826, EC 2.5.1.54). Catalysed by 3-deoxy-7-phosphoheptulonate synthase: aroH2 (Nocox_17685); 3-deoxy-7-phosphoheptulonate synthase: aroF1 (Nocox_14890), aroF2 (Nocox_15460).
Step 2: 2-Dehydro-3-deoxy-D-arabino-heptonate 7-phosphate => 3-Dehydroquinate. 2-Dehydro-3-deoxy-D-arabino-heptonate 7-phosphate <=> 3-Dehydroquinate + Orthophosphate (R03083, EC 4.2.3.4). Catalysed by 3-dehydroquinate synthase: aroB (Nocox_29440).
Step 3: 3-Dehydroquinate <=> 3-Dehydroshikimate. 3-Dehydroquinate <=> 3-Dehydroshikimate + H2O (R03084, EC 4.2.1.10). Catalysed by 3-dehydroquinate dehydratase II: aroQ (Nocox_29435).
Step 4: 3-Dehydroshikimate <=> Shikimate. Reaction R02413. No gene is listed for this step.
Step 5: Shikimate => Shikimate 3-phosphate. ATP + Shikimate <=> ADP + Shikimate 3-phosphate (R02412, EC 2.7.1.71). Catalysed by shikimate kinase: aroK1 (Nocox_29445), aroK2 (Nocox_34585).
Step 6: Shikimate 3-phosphate <=> 5-O-(1-Carboxyvinyl)-3-phosphoshikimate. Phosphoenolpyruvate + Shikimate 3-phosphate <=> Orthophosphate + 5-O-(1-Carboxyvinyl)-3-phosphoshikimate (R03460, EC 2.5.1.19). Catalysed by 3-phosphoshikimate 1-carboxyvinyltransferase: aroA (Nocox_36075).
Step 7: 5-O-(1-Carboxyvinyl)-3-phosphoshikimate => Chorismate. 5-O-(1-Carboxyvinyl)-3-phosphoshikimate <=> Chorismate + Orthophosphate (R01714, EC 4.2.3.5). Catalysed by chorismate synthase: aroC (Nocox_29450).

## Reaction sequence 3
Step 1: Chorismate <=> Prephenate (R01715, EC 5.4.99.5). Catalysed by chorismate mutase: tyrA (Nocox_32790); chorismate mutase: aroH1 (Nocox_16015).
Step 2: Prephenate => Phenylpyruvate. Prephenate <=> Phenylpyruvate + H2O + CO2 (R01373, EC 4.2.1.51). Catalysed by prephenate dehydratase: pheA (Nocox_00700).
Step 3: Phenylpyruvate <=> L-Phenylalanine. L-Phenylalanine + 2-Oxoglutarate <=> Phenylpyruvate + L-Glutamate (R00694, EC 2.6.1.1, 2.6.1.9). Catalysed by aspartate aminotransferase: Nocox_04130, Nocox_42010; histidinol-phosphate aminotransferase: pat (Nocox_01220), hisC (Nocox_15555).

## Reaction sequence 4
Step 1: Chorismate <=> Prephenate. Reaction R01715 (tyrA, aroH1), as in step 1 of reaction sequence 3.
Step 2: Prephenate <=> 3-(4-Hydroxyphenyl)pyruvate. Prephenate + NAD+ <=> 3-(4-Hydroxyphenyl)pyruvate + CO2 + NADH + H+ (R01728, EC 1.3.1.12). Catalysed by prephenate dehydrogenase: noc29 (Nocox_13420), Nocox_16020.
Step 3: 3-(4-Hydroxyphenyl)pyruvate <=> L-Tyrosine. L-Tyrosine + 2-Oxoglutarate <=> 3-(4-Hydroxyphenyl)pyruvate + L-Glutamate (R00734, EC 2.6.1.1, 2.6.1.9). Catalysed by aspartate aminotransferase: Nocox_04130, Nocox_42010; histidinol-phosphate aminotransferase: pat, hisC.

## Further reactions
L-Arogenate => L-Phenylalanine. L-Arogenate <=> L-Phenylalanine + H2O + CO2 (R00691, EC 4.2.1.51). Catalysed by prephenate dehydratase: pheA.
Indoleglycerol phosphate <=> Indole. Indoleglycerol phosphate <=> Indole + D-Glyceraldehyde 3-phosphate (R02340, EC 4.2.1.20). Catalysed by tryptophan synthase alpha chain: trpA1, trpA2; tryptophan synthase beta chain: trpB1, trpB2; tryptophan synthase beta chain: trpB3.
Indole => L-Tryptophan. L-Serine + Indole <=> L-Tryptophan + H2O (R00674, EC 4.2.1.20). Catalysed by tryptophan synthase alpha chain: trpA1, trpA2; tryptophan synthase beta chain: trpB1, trpB2; tryptophan synthase beta chain: trpB3.
L-Phenylalanine => L-Tyrosine. Tetrahydrobiopterin + L-Phenylalanine + Oxygen <=> Dihydrobiopterin + L-Tyrosine + H2O (R01795, EC 1.14.16.1). Catalysed by phenylalanine-4-hydroxylase: phhA (Nocox_36135).

This pathway is Phenylalanine, tyrosine and tryptophan biosynthesis - Nonomuraea coxensis.
KEGG pathway ncx00400
Class: Metabolism > Amino acid metabolism

## Modules complete in this genome
Tryptophan biosynthesis, chorismate => tryptophan (M00023)
